7-cyano-7-deazaguanine biosynthesis in Flagellimonas zhangzhouensis

Class: Purine metabolism. Proteins placed by automatic annotation (unreviewed entries).

Member: 6-carboxytetrahydropterin synthase (EC 4.1.2.50). Genes: SAMN04487892_0019 (A0A1H2Q232), SAMN04487892_3395 (A0A1H2ZAV2)
  7,8-dihydroneopterin 3'-triphosphate + H2O = 6-carboxy-5,6,7,8-tetrahydropterin + triphosphate + acetaldehyde + 2 H(+) [RHEA:27966]
Member: 7-carboxy-7-deazaguanine synthase (EC 4.3.99.3). Genes: queE (SAMN04487892_0132, A0A1H2Q932)
  6-carboxy-5,6,7,8-tetrahydropterin + H(+) = 7-carboxy-7-carbaguanine + NH4(+) [RHEA:27974]
